One subsystem of EMBL GEMs Desulfovibrio gigas DSM 1382 ATCC 19364, a genome-scale metabolic model of Desulfovibrio gigas DSM 1382 ATCC 19364: 23 reactions and 31 genes.
The model file names no subsystems; reactions are grouped by the subsystem or pathway that their identifiers have in BiGG, VMH, KEGG or MetaCyc, so a group may be only a fragment of its pathway.

reaction | equation | compartment | EC | gene rule | PMID
3-deoxy-D-arabino-heptulosonate 7-phosphate synthetase | D-Erythrose 4-phosphate + H2O + Phosphoenolpyruvate -> 2-Dehydro-3-deoxy-D-arabino-heptonate 7-phosphate + Phosphate | cytosol | 2.5.1.54 | WP_021761811.1 | -
3-dehydroquinate synthase | 2-Dehydro-3-deoxy-D-arabino-heptonate 7-phosphate -> 3-Dehydroquinate + Phosphate | cytosol | 4.2.3.4 | WP_021761814.1 | -
3-dehydroquinate dehydratase, irreversible | 3-Dehydroquinate -> 3-Dehydroshikimate + H2O | cytosol | 4.2.1.10 | WP_027193287.1 | -
Shikimate dehydrogenase | 3-Dehydroshikimate + H+ + NADPH <-> NADP+ + Shikimate | cytosol | 1.1.1.282 | WP_021759463.1 or WP_027193193.1 | -
Shikimate kinase | ATP + Shikimate -> ADP + H+ + Shikimate 5-phosphate | cytosol | 2.7.1.71 | WP_034608191.1 or WP_081696830.1 | -
3-phosphoshikimate 1-carboxyvinyltransferase | Phosphoenolpyruvate + Shikimate 5-phosphate <-> 5-O-(1-Carboxyvinyl)-3-phosphoshikimate + Phosphate | cytosol | 2.5.1.19 | WP_021759156.1 | -
Chorismate synthase | 5-O-(1-Carboxyvinyl)-3-phosphoshikimate -> Chorismate + Phosphate | cytosol | 4.2.3.5 | WP_021760859.1 | -
Anthranilate synthase | Chorismate + L-Glutamine -> Anthranilate + L-Glutamate + H+ + Pyruvate | cytosol | 4.1.3.27 | WP_021759158.1 or WP_021759160.1 or (WP_021759158.1 and WP_021759159.1) | -
Anthranilate phosphoribosyltransferase | Anthranilate + 5-Phospho-alpha-D-ribose 1-diphosphate -> Diphosphate + N-(5-Phospho-D-ribosyl)anthranilate | cytosol | 2.4.2.18 | WP_021759158.1 or WP_021759160.1 | -
Phosphoribosylanthranilate isomerase (irreversible) | N-(5-Phospho-D-ribosyl)anthranilate -> 1-(2-Carboxyphenylamino)-1-deoxy-D-ribulose 5-phosphate | cytosol | 5.3.1.24 | WP_021761712.1 or WP_034606720.1 | -
Indole-3-glycerol-phosphate synthase | 1-(2-Carboxyphenylamino)-1-deoxy-D-ribulose 5-phosphate + H+ -> C'-(3-Indolyl)-glycerol 3-phosphate + CO2 + H2O | cytosol | 4.1.1.48 | WP_021759161.1 | -
Tryptophan synthase (indoleglycerol phosphate) | C'-(3-Indolyl)-glycerol 3-phosphate + L-Serine -> Glyceraldehyde 3-phosphate + H2O + L-Tryptophan | cytosol | 4.2.1.20 | WP_021759163.1 and WP_021759164.1 | -
Tryptophanase (L-tryptophan) | H2O + L-Tryptophan <-> Indole + Ammonium + Pyruvate | cytosol | 4.1.99.1 | - | -
Tryptophan synthase (indole) | Indole + L-Serine -> H2O + L-Tryptophan | cytosol | 4.2.1.20 | WP_021759163.1 | -
Phenylalanine transaminase | 2-Oxoglutarate + L-Phenylalanine <-> L-Glutamate + Phenylpyruvate | cytosol | 2.6.1.9 | WP_021758636.1 or WP_021758734.1 or WP_021759166.1 or WP_021759467.1 or WP_021760190.1 or WP_021760332.1 or WP_021760980.1 or WP_021761823.1 | -
Tyrosine transaminase | 2-Oxoglutarate + L-Tyrosine <-> 3-(4-Hydroxyphenyl)pyruvate + L-Glutamate | cytosol | 2.6.1.1, 2.6.1.5, 2.6.1.57 | WP_021758636.1 or WP_021759166.1 or WP_021759467.1 or WP_021760190.1 or WP_021760332.1 or WP_021760980.1 or WP_021761823.1 | -
Indolepyruvate ferredoxin oxidoreductase (hydroxyphenylpyvurate) | 3-(4-Hydroxyphenyl)pyruvate + CoA + Ferredoxin (oxidized form 4:2) <-> CO2 + H+ + 4 Hydroxyphenylacetyl CoA C29H42N7O18P3S + Ferredoxin (reduced form 4:2) | cytosol | - | WP_021759457.1 and WP_021759458.1 and WP_021759460.1 and WP_021759462.1 | -
Indolepyruvate ferredoxin oxidoreductase (phenylpyvurate) | CoA + Phenylpyruvate + Ferredoxin (oxidized form 4:2) <-> CO2 + H+ + Phenylacetyl-CoA + Ferredoxin (reduced form 4:2) | cytosol | - | WP_021759457.1 and WP_021759458.1 and WP_021759460.1 and WP_021759462.1 | -
Indolepyruvate ferredoxin oxidoreductase | CoA + Indolepyruvate + Ferredoxin (oxidized form 4:2) <-> CO2 + H+ + Ferredoxin (reduced form 4:2) + S-2-(indol-3-yl)acetyl-CoA | cytosol | - | WP_021759457.1 and WP_021759458.1 and WP_021759460.1 and WP_021759462.1 | -
Chorismate mutase | Chorismate -> Prephenate | cytosol | 5.4.99.5 | WP_021759155.1 or WP_021761811.1 or WP_081696654.1 | -
Prephenate dehydrogenase | NAD+ + Prephenate -> 3-(4-Hydroxyphenyl)pyruvate + CO2 + NADH | cytosol | 1.3.1.12 | WP_081696654.1 | -
Prephenate dehydratase | H+ + Prephenate -> CO2 + H2O + Phenylpyruvate | cytosol | 4.2.1.91 | WP_021759155.1 | -
Indole 3 pyruvate decarboxylase | H+ + Indolepyruvate <-> CO2 + Indole 3 acetaldehyde | cytosol | 4.1.1.74 | - | -

Subsystem: Tyrosine, Tryptophan, and Phenylalanine Metabolism